Regulon: Lus10023633.g targets (part 2 of 5)
Species: Linum usitatissimum
Database: PlantRegMap
Method: promoter scan with the factor's binding motif, no further support

Genes with the motif in their promoter, continued:
Lus10004278.g, Lus10020301.g, Lus10004740.g, Lus10019984.g, Lus10029161.g, Lus10002149.g, Lus10026872.g, Lus10022545.g, Lus10039445.g, Lus10014390.g, Lus10022604.g, Lus10022034.g, Lus10023478.g, Lus10014260.g, Lus10022522.g, Lus10005169.g, Lus10004379.g, Lus10017484.g, Lus10009809.g, Lus10032663.g, Lus10030211.g, Lus10002355.g, Lus10022434.g, Lus10031540.g, Lus10030650.g,
Lus10014131.g, Lus10038407.g, Lus10027874.g, Lus10020486.g, Lus10026369.g, Lus10025317.g, Lus10035824.g, Lus10003879.g, Lus10023581.g, Lus10024535.g, Lus10009935.g, Lus10039143.g, Lus10033860.g, Lus10023751.g, Lus10035332.g, Lus10032513.g, Lus10023183.g, Lus10023703.g, Lus10040162.g, Lus10001665.g, Lus10033974.g, Lus10016926.g, Lus10043269.g, Lus10023971.g, Lus10010862.g,
Lus10004959.g, Lus10011367.g, Lus10008242.g, Lus10015935.g, Lus10028066.g, Lus10042754.g, Lus10011147.g, Lus10037947.g, Lus10033248.g, Lus10021084.g, Lus10018938.g, Lus10034396.g, Lus10009406.g, Lus10032194.g, Lus10015980.g, Lus10010521.g, Lus10043295.g, Lus10002963.g, Lus10042951.g, Lus10021582.g, Lus10040820.g, Lus10013756.g, Lus10010176.g, Lus10034405.g, Lus10005072.g,
Lus10039535.g, Lus10019001.g, Lus10043315.g, Lus10036121.g, Lus10024369.g, Lus10020065.g, Lus10031294.g, Lus10014207.g, Lus10037596.g, Lus10033060.g, Lus10005920.g, Lus10007761.g, Lus10008556.g, Lus10001580.g, Lus10011286.g, Lus10007516.g, Lus10020783.g, Lus10020683.g, Lus10006856.g, Lus10004678.g, Lus10008937.g, Lus10007381.g, Lus10018050.g, Lus10005816.g, Lus10023837.g,
Lus10013346.g, Lus10019250.g, Lus10040350.g, Lus10017225.g, Lus10001101.g, Lus10039881.g, Lus10042223.g, Lus10011532.g, Lus10039223.g, Lus10008555.g, Lus10021525.g, Lus10037153.g, Lus10040627.g, Lus10014775.g, Lus10022821.g, Lus10000973.g, Lus10000520.g, Lus10031616.g, Lus10010983.g, Lus10008907.g, Lus10024690.g, Lus10033996.g, Lus10030822.g, Lus10027471.g, Lus10033955.g,
Lus10023077.g, Lus10025407.g, Lus10029918.g, Lus10017358.g, Lus10038024.g, Lus10008395.g, Lus10009693.g, Lus10030759.g, Lus10004594.g, Lus10004981.g, Lus10022612.g, Lus10008566.g, Lus10027543.g, Lus10011235.g, Lus10037351.g, Lus10013286.g, Lus10031727.g, Lus10009355.g, Lus10041758.g, Lus10012092.g, Lus10001969.g, Lus10024376.g, Lus10033877.g, Lus10031219.g, Lus10031690.g,
Lus10031424.g, Lus10017963.g, Lus10030033.g, Lus10007205.g, Lus10038894.g, Lus10015309.g, Lus10013789.g, Lus10002481.g, Lus10013494.g, Lus10012265.g, Lus10037807.g, Lus10014180.g, Lus10035325.g, Lus10002828.g, Lus10040892.g, Lus10003661.g, Lus10013479.g, Lus10012319.g, Lus10042731.g, Lus10035586.g, Lus10023831.g, Lus10002586.g, Lus10025669.g, Lus10023152.g, Lus10014499.g,
Lus10038243.g, Lus10037649.g, Lus10011756.g, Lus10005195.g, Lus10007291.g, Lus10009172.g, Lus10034914.g, Lus10020075.g, Lus10016988.g, Lus10027426.g, Lus10001142.g, Lus10035688.g, Lus10038489.g, Lus10022299.g, Lus10028799.g, Lus10005492.g, Lus10028770.g, Lus10041456.g, Lus10000864.g, Lus10001627.g, Lus10006404.g, Lus10035425.g, Lus10022890.g, Lus10040986.g, Lus10038003.g,
Lus10003087.g, Lus10026345.g, Lus10038229.g, Lus10020517.g, Lus10013156.g, Lus10003165.g, Lus10035405.g, Lus10002314.g, Lus10040680.g, Lus10027308.g, Lus10005904.g, Lus10009356.g, Lus10031072.g, Lus10012507.g, Lus10003905.g, Lus10036347.g, Lus10017189.g, Lus10018361.g, Lus10041260.g, Lus10004403.g, Lus10017229.g, Lus10010179.g, Lus10037038.g, Lus10023203.g, Lus10008000.g,
Lus10013729.g, Lus10022315.g, Lus10010032.g, Lus10027030.g, Lus10027666.g, Lus10015428.g, Lus10022560.g, Lus10010435.g, Lus10039401.g, Lus10004095.g, Lus10026943.g, Lus10040104.g, Lus10007748.g, Lus10031787.g, Lus10003121.g, Lus10030801.g, Lus10040858.g, Lus10017896.g, Lus10001516.g, Lus10035874.g, Lus10030793.g, Lus10000276.g, Lus10043455.g, Lus10024530.g, Lus10030828.g,
Lus10002854.g, Lus10039406.g, Lus10026222.g, Lus10006955.g, Lus10021294.g, Lus10020333.g, Lus10018649.g, Lus10027595.g, Lus10001419.g, Lus10030606.g, Lus10014243.g, Lus10033563.g, Lus10018738.g, Lus10026834.g, Lus10005063.g, Lus10013486.g, Lus10025041.g, Lus10009041.g, Lus10017480.g, Lus10035160.g, Lus10028301.g, Lus10014366.g, Lus10031309.g, Lus10015929.g, Lus10028204.g,
Lus10014096.g, Lus10018465.g, Lus10017708.g, Lus10034211.g, Lus10026097.g, Lus10012844.g, Lus10027852.g, Lus10019684.g, Lus10021113.g, Lus10006091.g, Lus10035209.g, Lus10011982.g, Lus10024342.g, Lus10019986.g, Lus10035130.g, Lus10016661.g, Lus10037092.g, Lus10002611.g, Lus10038028.g, Lus10024078.g, Lus10035552.g, Lus10041823.g, Lus10024400.g, Lus10018931.g, Lus10028697.g,
Lus10021055.g, Lus10027270.g, Lus10004483.g, Lus10037814.g, Lus10016946.g, Lus10037400.g, Lus10025694.g, Lus10013092.g, Lus10030079.g, Lus10018685.g, Lus10006821.g, Lus10005046.g, Lus10019468.g, Lus10034555.g, Lus10000183.g, Lus10015443.g, Lus10011678.g, Lus10035675.g, Lus10001834.g, Lus10033500.g, Lus10042722.g, Lus10037588.g, Lus10014413.g, Lus10024877.g, Lus10013597.g,
Lus10027527.g, Lus10030679.g, Lus10008196.g, Lus10018798.g, Lus10010488.g, Lus10039824.g, Lus10031827.g, Lus10032561.g, Lus10037323.g, Lus10041528.g, Lus10010157.g, Lus10036595.g, Lus10011251.g, Lus10015496.g, Lus10009266.g, Lus10016747.g, Lus10016788.g, Lus10040470.g, Lus10016557.g, Lus10004276.g, Lus10040478.g, Lus10035527.g, Lus10005429.g, Lus10040454.g, Lus10024568.g,
Lus10013340.g, Lus10024043.g, Lus10010235.g, Lus10024839.g, Lus10028254.g, Lus10032558.g, Lus10015056.g, Lus10023479.g, Lus10025816.g, Lus10013361.g, Lus10022968.g, Lus10031128.g, Lus10037454.g, Lus10017056.g, Lus10034012.g, Lus10009446.g, Lus10003388.g, Lus10028498.g, Lus10005487.g, Lus10033426.g, Lus10004173.g, Lus10041301.g, Lus10033449.g, Lus10003100.g, Lus10029742.g,
Lus10021567.g, Lus10042648.g, Lus10013687.g, Lus10039532.g, Lus10038930.g, Lus10019888.g, Lus10002827.g, Lus10026652.g, Lus10017091.g, Lus10015247.g, Lus10028419.g, Lus10013671.g, Lus10030504.g, Lus10014993.g, Lus10012625.g, Lus10035849.g, Lus10037997.g, Lus10006570.g, Lus10006177.g, Lus10018131.g, Lus10035888.g, Lus10018728.g, Lus10028761.g, Lus10012007.g, Lus10038936.g,
Lus10028496.g, Lus10024529.g, Lus10006721.g, Lus10039213.g, Lus10021122.g, Lus10007184.g, Lus10022598.g, Lus10000514.g, Lus10038980.g, Lus10006683.g, Lus10027023.g, Lus10000971.g, Lus10014793.g, Lus10025100.g, Lus10036481.g, Lus10031876.g, Lus10014067.g, Lus10002608.g, Lus10019067.g, Lus10007492.g, Lus10013267.g, Lus10037972.g, Lus10011037.g, Lus10010205.g, Lus10016784.g,
Lus10019874.g, Lus10013989.g, Lus10008917.g, Lus10021344.g, Lus10026673.g, Lus10038084.g, Lus10004615.g, Lus10027454.g, Lus10027385.g, Lus10007646.g, Lus10014994.g, Lus10022869.g, Lus10019247.g, Lus10010406.g, Lus10028541.g, Lus10009511.g, Lus10020944.g, Lus10023560.g, Lus10036093.g, Lus10034628.g, Lus10029296.g, Lus10005152.g, Lus10015198.g, Lus10040444.g, Lus10033986.g,
Lus10022867.g, Lus10024658.g, Lus10020039.g, Lus10027525.g, Lus10038494.g, Lus10014597.g, Lus10034821.g, Lus10021589.g, Lus10011227.g, Lus10032539.g, Lus10010863.g, Lus10034807.g, Lus10031308.g, Lus10035665.g, Lus10020086.g, Lus10034474.g, Lus10002306.g, Lus10028078.g, Lus10012565.g, Lus10034437.g, Lus10014998.g, Lus10026002.g, Lus10025363.g, Lus10039900.g, Lus10000856.g,
Lus10039857.g, Lus10017543.g, Lus10008610.g, Lus10013272.g, Lus10005952.g, Lus10010781.g, Lus10031135.g, Lus10040343.g, Lus10030815.g, Lus10040436.g, Lus10018451.g, Lus10002341.g, Lus10010936.g, Lus10002196.g, Lus10040843.g, Lus10012294.g, Lus10037591.g, Lus10024040.g, Lus10027844.g, Lus10017147.g, Lus10008177.g, Lus10019979.g, Lus10034291.g, Lus10039845.g, Lus10000675.g,
Lus10025766.g, Lus10010087.g, Lus10018663.g, Lus10027766.g, Lus10041014.g, Lus10022565.g, Lus10027677.g, Lus10021637.g, Lus10037450.g, Lus10014001.g, Lus10016973.g, Lus10029169.g, Lus10035674.g, Lus10004973.g, Lus10008770.g, Lus10016638.g, Lus10033904.g, Lus10028136.g, Lus10019967.g, Lus10005162.g, Lus10027197.g, Lus10042910.g, Lus10018676.g, Lus10036631.g, Lus10002094.g,
Lus10004501.g, Lus10041239.g, Lus10040506.g, Lus10009190.g, Lus10012883.g, Lus10018845.g, Lus10010224.g, Lus10025092.g, Lus10029930.g, Lus10017349.g, Lus10027809.g, Lus10016822.g, Lus10023135.g, Lus10012172.g, Lus10015919.g, Lus10013446.g, Lus10022030.g, Lus10009198.g, Lus10031232.g, Lus10015691.g, Lus10032336.g, Lus10009677.g, Lus10026062.g, Lus10018594.g, Lus10041455.g,
Lus10007588.g, Lus10027232.g, Lus10023973.g, Lus10002634.g, Lus10024855.g, Lus10037965.g, Lus10018194.g, Lus10020909.g, Lus10035508.g, Lus10013940.g, Lus10037247.g, Lus10026148.g, Lus10000636.g, Lus10024344.g, Lus10022577.g, Lus10005357.g, Lus10031631.g, Lus10040246.g, Lus10010410.g, Lus10024731.g, Lus10021264.g, Lus10035659.g, Lus10025949.g, Lus10022923.g, Lus10008436.g,
Lus10020591.g, Lus10029878.g, Lus10036399.g, Lus10014749.g, Lus10004294.g, Lus10021919.g, Lus10006347.g, Lus10002407.g, Lus10013675.g, Lus10005253.g, Lus10037259.g, Lus10004122.g, Lus10023034.g, Lus10006349.g, Lus10006295.g, Lus10028374.g, Lus10014892.g, Lus10002480.g, Lus10013883.g, Lus10028661.g, Lus10041465.g, Lus10030433.g, Lus10022216.g, Lus10016601.g, Lus10018434.g,
Lus10020618.g, Lus10019351.g, Lus10042160.g, Lus10031464.g, Lus10004179.g, Lus10028643.g, Lus10005047.g, Lus10040239.g, Lus10042437.g, Lus10006685.g, Lus10041901.g, Lus10014068.g, Lus10042183.g, Lus10033021.g, Lus10029131.g, Lus10021721.g, Lus10021417.g, Lus10008902.g, Lus10025803.g, Lus10031675.g, Lus10023762.g, Lus10001318.g, Lus10006968.g, Lus10017792.g, Lus10020753.g,
Lus10019538.g, Lus10037917.g, Lus10012276.g, Lus10007860.g, Lus10008879.g, Lus10023885.g, Lus10034813.g, Lus10027548.g, Lus10034525.g, Lus10003284.g, Lus10018034.g, Lus10035336.g, Lus10008053.g, Lus10015996.g, Lus10018712.g, Lus10028447.g, Lus10000688.g, Lus10034534.g, Lus10007719.g, Lus10022310.g, Lus10017769.g, Lus10028310.g, Lus10012564.g, Lus10025046.g, Lus10042407.g,
Lus10022639.g, Lus10004575.g, Lus10013287.g, Lus10040141.g, Lus10036801.g, Lus10018086.g, Lus10000258.g, Lus10003742.g, Lus10023366.g, Lus10025904.g, Lus10010305.g, Lus10015779.g, Lus10014416.g, Lus10025332.g, Lus10014327.g, Lus10042067.g, Lus10037639.g, Lus10021326.g, Lus10018940.g, Lus10021623.g, Lus10013653.g, Lus10005587.g, Lus10034417.g, Lus10034789.g, Lus10010245.g,
Lus10041347.g, Lus10011994.g, Lus10023159.g, Lus10033729.g, Lus10008719.g, Lus10024773.g, Lus10034226.g, Lus10009718.g, Lus10026511.g, Lus10008875.g, Lus10028873.g, Lus10031317.g, Lus10008567.g, Lus10020875.g, Lus10009099.g, Lus10036496.g, Lus10026218.g, Lus10032040.g, Lus10021377.g, Lus10029602.g, Lus10025070.g, Lus10011054.g, Lus10008037.g, Lus10034599.g, Lus10013752.g,
Lus10000445.g, Lus10019682.g, Lus10031726.g, Lus10014706.g, Lus10040423.g, Lus10033436.g, Lus10036863.g, Lus10019678.g, Lus10022547.g, Lus10026914.g, Lus10042941.g, Lus10031434.g, Lus10040641.g, Lus10014025.g, Lus10023435.g, Lus10003167.g, Lus10033058.g, Lus10009846.g, Lus10018262.g, Lus10004612.g, Lus10020741.g, Lus10041099.g, Lus10012227.g, Lus10013376.g, Lus10038139.g,
Lus10008257.g, Lus10042068.g, Lus10034215.g, Lus10033578.g, Lus10039882.g, Lus10023238.g, Lus10002281.g, Lus10031641.g, Lus10011750.g, Lus10041345.g, Lus10003123.g, Lus10012743.g, Lus10030186.g, Lus10040706.g, Lus10018266.g, Lus10021197.g, Lus10025988.g, Lus10011503.g, Lus10003861.g, Lus10025063.g, Lus10011398.g, Lus10019600.g, Lus10002690.g, Lus10019923.g, Lus10035221.g,
Lus10017197.g, Lus10036912.g, Lus10000991.g, Lus10006627.g, Lus10034496.g, Lus10021969.g, Lus10008101.g, Lus10012889.g, Lus10016804.g, Lus10014988.g, Lus10026550.g, Lus10021884.g, Lus10032008.g, Lus10005572.g, Lus10027604.g, Lus10024183.g, Lus10019100.g, Lus10026504.g, Lus10014832.g, Lus10035512.g, Lus10014233.g, Lus10034588.g, Lus10024308.g, Lus10006042.g, Lus10036815.g,
Lus10034755.g, Lus10015471.g, Lus10016273.g, Lus10012612.g, Lus10036348.g, Lus10026034.g, Lus10016334.g, Lus10028520.g, Lus10032189.g, Lus10005362.g, Lus10001648.g, Lus10002841.g, Lus10031347.g, Lus10020832.g, Lus10019922.g, Lus10006054.g, Lus10004218.g, Lus10012183.g, Lus10026755.g, Lus10014623.g, Lus10003149.g, Lus10013835.g, Lus10032499.g, Lus10002822.g, Lus10003293.g,
Lus10019719.g, Lus10036948.g, Lus10039064.g, Lus10040504.g, Lus10009863.g, Lus10030857.g, Lus10010362.g, Lus10019851.g, Lus10016425.g, Lus10027137.g, Lus10012809.g, Lus10040876.g, Lus10035680.g, Lus10008450.g, Lus10038059.g, Lus10019896.g, Lus10018419.g, Lus10009298.g, Lus10042039.g, Lus10042641.g, Lus10006455.g, Lus10002253.g, Lus10040637.g, Lus10042449.g, Lus10014046.g,
Lus10039415.g, Lus10042442.g, Lus10017757.g, Lus10029272.g, Lus10037558.g, Lus10001355.g, Lus10009401.g, Lus10009436.g, Lus10026712.g, Lus10024491.g, Lus10010999.g, Lus10019526.g, Lus10017122.g, Lus10015950.g, Lus10006425.g, Lus10034486.g, Lus10011078.g, Lus10030990.g, Lus10026998.g, Lus10023297.g, Lus10043342.g, Lus10039045.g, Lus10029920.g, Lus10015425.g, Lus10002216.g,
Lus10010715.g, Lus10020149.g, Lus10035829.g, Lus10015729.g, Lus10020375.g, Lus10007602.g, Lus10037420.g, Lus10042892.g, Lus10006003.g, Lus10024245.g, Lus10031295.g, Lus10020458.g, Lus10018710.g, Lus10000985.g, Lus10035463.g, Lus10033702.g, Lus10020905.g, Lus10029931.g, Lus10022889.g, Lus10028745.g, Lus10022397.g, Lus10011603.g, Lus10016180.g, Lus10003003.g, Lus10017791.g,
Lus10004396.g, Lus10024097.g, Lus10027195.g, Lus10027199.g, Lus10026493.g, Lus10008255.g, Lus10019285.g, Lus10036591.g, Lus10012911.g, Lus10031130.g, Lus10039081.g, Lus10004555.g, Lus10040769.g, Lus10031926.g, Lus10011550.g, Lus10018288.g, Lus10019218.g, Lus10021204.g, Lus10024428.g, Lus10027652.g, Lus10029999.g, Lus10023617.g, Lus10037569.g, Lus10010850.g, Lus10038681.g,
Lus10039550.g, Lus10001444.g, Lus10042847.g, Lus10014852.g, Lus10024524.g, Lus10008097.g, Lus10021234.g, Lus10029241.g, Lus10014542.g, Lus10005316.g, Lus10018199.g, Lus10005038.g, Lus10016049.g, Lus10018449.g, Lus10007273.g, Lus10027853.g, Lus10028829.g, Lus10002551.g, Lus10030682.g, Lus10006119.g, Lus10002853.g, Lus10033466.g, Lus10038366.g, Lus10008464.g, Lus10034834.g,
Lus10007342.g, Lus10029749.g, Lus10012512.g, Lus10021551.g, Lus10003266.g, Lus10002952.g, Lus10016246.g, Lus10003038.g, Lus10001739.g, Lus10009180.g, Lus10010286.g, Lus10037767.g, Lus10028711.g, Lus10029826.g, Lus10003966.g, Lus10042645.g, Lus10032536.g, Lus10041645.g, Lus10027413.g, Lus10020664.g, Lus10034935.g, Lus10026628.g, Lus10010431.g, Lus10016617.g, Lus10033413.g,
Lus10009054.g, Lus10026064.g, Lus10002067.g, Lus10025109.g, Lus10002332.g, Lus10000909.g, Lus10012222.g, Lus10027201.g, Lus10003675.g, Lus10013329.g, Lus10009259.g, Lus10041958.g, Lus10000222.g, Lus10021281.g, Lus10034977.g, Lus10019856.g, Lus10041046.g, Lus10018628.g, Lus10001864.g, Lus10010405.g, Lus10011217.g, Lus10026371.g, Lus10019633.g, Lus10017712.g, Lus10006679.g,
Lus10014501.g, Lus10008574.g, Lus10035777.g, Lus10016090.g, Lus10014718.g, Lus10000521.g, Lus10010684.g, Lus10037783.g, Lus10031110.g, Lus10002179.g, Lus10016834.g, Lus10012131.g, Lus10042481.g, Lus10029855.g, Lus10002715.g, Lus10018885.g, Lus10041066.g, Lus10001360.g, Lus10004777.g, Lus10039031.g, Lus10021632.g, Lus10039242.g, Lus10017940.g, Lus10026938.g, Lus10014368.g,
Lus10034156.g, Lus10042263.g, Lus10000757.g, Lus10024603.g, Lus10039047.g, Lus10030472.g, Lus10007263.g, Lus10017617.g, Lus10017029.g, Lus10039727.g, Lus10005226.g, Lus10039256.g, Lus10034110.g, Lus10023879.g, Lus10031259.g, Lus10015074.g, Lus10034499.g, Lus10040300.g, Lus10016866.g, Lus10026576.g, Lus10037222.g, Lus10033593.g, Lus10007017.g, Lus10037070.g, Lus10007805.g,
Lus10038260.g, Lus10003053.g, Lus10003990.g, Lus10020150.g, Lus10031734.g, Lus10033106.g, Lus10028207.g, Lus10042115.g, Lus10019344.g, Lus10042187.g, Lus10026540.g, Lus10032232.g, Lus10020157.g, Lus10006841.g, Lus10007603.g, Lus10007101.g, Lus10020516.g, Lus10016232.g, Lus10022048.g, Lus10041233.g, Lus10015493.g, Lus10026994.g, Lus10035247.g, Lus10014844.g, Lus10030584.g,
Lus10010555.g, Lus10038205.g, Lus10029997.g, Lus10029900.g, Lus10028499.g, Lus10040919.g, Lus10042973.g, Lus10026367.g, Lus10035148.g, Lus10004466.g, Lus10040129.g, Lus10015816.g, Lus10019849.g, Lus10021758.g, Lus10016256.g, Lus10040342.g, Lus10017536.g, Lus10042810.g, Lus10011718.g, Lus10018818.g, Lus10009928.g, Lus10030225.g, Lus10010895.g, Lus10040781.g, Lus10014431.g,
Lus10005501.g, Lus10030215.g, Lus10034224.g, Lus10004874.g, Lus10038076.g, Lus10034072.g, Lus10012071.g, Lus10018325.g, Lus10037138.g, Lus10013118.g, Lus10026035.g, Lus10016463.g, Lus10003689.g, Lus10014184.g, Lus10031453.g, Lus10009238.g, Lus10038488.g, Lus10011065.g, Lus10033689.g, Lus10011058.g, Lus10007391.g, Lus10019980.g, Lus10028144.g, Lus10031076.g, Lus10002562.g,
Lus10039486.g, Lus10021384.g, Lus10024803.g, Lus10023742.g, Lus10025799.g, Lus10003694.g, Lus10003238.g, Lus10041206.g, Lus10007976.g, Lus10037544.g, Lus10008829.g, Lus10041662.g, Lus10012657.g, Lus10010417.g, Lus10036051.g, Lus10014199.g, Lus10030341.g, Lus10029773.g, Lus10000800.g, Lus10034590.g, Lus10033531.g, Lus10017442.g, Lus10018006.g, Lus10024098.g, Lus10037795.g,
Lus10010700.g, Lus10021451.g, Lus10016314.g, Lus10038381.g, Lus10030259.g, Lus10025930.g, Lus10006286.g, Lus10021989.g, Lus10037899.g, Lus10016504.g, Lus10001848.g, Lus10040447.g, Lus10006670.g, Lus10026325.g, Lus10016307.g, Lus10025591.g, Lus10011600.g, Lus10026219.g, Lus10035642.g, Lus10032048.g, Lus10011396.g, Lus10012972.g, Lus10015782.g, Lus10008098.g, Lus10022319.g,
Lus10018504.g, Lus10028488.g, Lus10001461.g, Lus10026282.g, Lus10040361.g, Lus10005701.g, Lus10002464.g, Lus10029287.g, Lus10007185.g, Lus10033339.g, Lus10028812.g, Lus10037188.g, Lus10033535.g, Lus10012238.g, Lus10020770.g, Lus10042301.g, Lus10013867.g, Lus10037309.g, Lus10011195.g, Lus10002985.g, Lus10018457.g, Lus10039689.g, Lus10000835.g, Lus10023676.g, Lus10041091.g,
Lus10012704.g, Lus10042242.g, Lus10002909.g, Lus10017635.g, Lus10040978.g, Lus10020404.g, Lus10022291.g, Lus10001558.g, Lus10027498.g, Lus10016664.g, Lus10008796.g, Lus10025709.g, Lus10022540.g, Lus10011520.g, Lus10029151.g, Lus10016642.g, Lus10033769.g, Lus10030262.g, Lus10024230.g, Lus10035470.g, Lus10027403.g, Lus10035402.g, Lus10028805.g, Lus10023147.g, Lus10029860.g,
Lus10005185.g, Lus10000630.g, Lus10013654.g, Lus10010416.g, Lus10026726.g, Lus10020928.g, Lus10040072.g, Lus10010354.g, Lus10032952.g, Lus10040821.g, Lus10019154.g, Lus10012331.g, Lus10014968.g, Lus10040539.g, Lus10032324.g, Lus10032598.g, Lus10039365.g, Lus10030630.g, Lus10004187.g, Lus10035333.g, Lus10010802.g, Lus10001074.g, Lus10018007.g, Lus10019322.g, Lus10028008.g,
Lus10020998.g, Lus10014698.g, Lus10006766.g, Lus10029572.g, Lus10040985.g, Lus10020549.g, Lus10041086.g, Lus10027393.g, Lus10015790.g, Lus10009339.g, Lus10039132.g, Lus10013638.g, Lus10021675.g, Lus10033260.g, Lus10001539.g, Lus10010462.g, Lus10029634.g, Lus10037960.g, Lus10029668.g, Lus10028026.g, Lus10018296.g, Lus10008112.g, Lus10000495.g, Lus10000466.g, Lus10031299.g,
Lus10040629.g, Lus10005427.g, Lus10017576.g, Lus10001704.g, Lus10020018.g, Lus10031590.g, Lus10010419.g, Lus10009951.g, Lus10040238.g, Lus10031571.g, Lus10013325.g, Lus10013967.g, Lus10012728.g, Lus10011297.g, Lus10012293.g, Lus10000487.g, Lus10025408.g, Lus10010629.g, Lus10039686.g, Lus10001806.g, Lus10021146.g, Lus10034578.g, Lus10027744.g, Lus10016967.g, Lus10021293.g,
Lus10030359.g, Lus10018804.g, Lus10021305.g, Lus10029507.g, Lus10024556.g, Lus10004796.g, Lus10027554.g, Lus10020622.g, Lus10033177.g, Lus10002173.g, Lus10036523.g, Lus10038977.g, Lus10001835.g, Lus10004357.g, Lus10040831.g, Lus10015007.g, Lus10029774.g, Lus10002694.g, Lus10033125.g, Lus10013938.g, Lus10001289.g, Lus10005479.g, Lus10005065.g, Lus10018650.g, Lus10000950.g,
Lus10043427.g, Lus10040748.g, Lus10034162.g, Lus10034900.g, Lus10036938.g, Lus10005573.g, Lus10031429.g, Lus10002665.g, Lus10030240.g, Lus10005037.g, Lus10004146.g, Lus10033558.g, Lus10023291.g, Lus10003349.g, Lus10008357.g, Lus10041526.g, Lus10032995.g, Lus10023798.g, Lus10021357.g, Lus10003554.g, Lus10022162.g, Lus10025702.g, Lus10007518.g, Lus10015101.g, Lus10029512.g,
Lus10016942.g, Lus10014288.g, Lus10014792.g, Lus10036286.g, Lus10013972.g, Lus10041370.g, Lus10006364.g, Lus10014444.g, Lus10028822.g, Lus10034228.g, Lus10036166.g, Lus10016858.g, Lus10003581.g, Lus10037894.g, Lus10029417.g, Lus10001439.g, Lus10003243.g, Lus10005297.g, Lus10020323.g, Lus10040461.g, Lus10028352.g, Lus10030838.g, Lus10027797.g, Lus10009068.g, Lus10028322.g,
Lus10012388.g, Lus10007662.g, Lus10016865.g, Lus10008270.g, Lus10031201.g, Lus10016751.g, Lus10023666.g, Lus10024327.g, Lus10030437.g, Lus10027647.g, Lus10036393.g, Lus10021168.g, Lus10043447.g, Lus10004861.g, Lus10004347.g, Lus10042099.g, Lus10032554.g, Lus10021105.g, Lus10031790.g, Lus10003391.g, Lus10015818.g, Lus10035841.g, Lus10004391.g, Lus10011014.g, Lus10037375.g,
Lus10000017.g, Lus10018699.g, Lus10012037.g, Lus10011441.g, Lus10030540.g, Lus10013534.g, Lus10016126.g, Lus10043047.g, Lus10012218.g, Lus10036314.g, Lus10028335.g, Lus10010774.g, Lus10042269.g, Lus10014819.g, Lus10021920.g, Lus10025366.g, Lus10028293.g, Lus10030552.g, Lus10024644.g, Lus10018690.g, Lus10035791.g, Lus10012266.g, Lus10003921.g, Lus10006320.g, Lus10006381.g,
Lus10023378.g, Lus10031254.g, Lus10025877.g, Lus10017758.g, Lus10036575.g, Lus10027172.g, Lus10015141.g, Lus10011947.g, Lus10020058.g, Lus10029805.g, Lus10020737.g, Lus10005464.g, Lus10031730.g, Lus10041384.g, Lus10002530.g, Lus10031781.g, Lus10008391.g, Lus10016469.g, Lus10039404.g, Lus10023859.g, Lus10000267.g, Lus10020597.g, Lus10023277.g, Lus10021652.g, Lus10042602.g,
Lus10043240.g, Lus10009500.g, Lus10039796.g, Lus10009676.g, Lus10003482.g, Lus10020220.g, Lus10014812.g, Lus10015001.g, Lus10018159.g, Lus10033164.g, Lus10012905.g, Lus10015431.g, Lus10018727.g, Lus10006779.g, Lus10025721.g, Lus10037440.g, Lus10031471.g, Lus10032880.g, Lus10024401.g, Lus10034084.g, Lus10036544.g, Lus10018242.g, Lus10015549.g, Lus10040819.g, Lus10039879.g,
Lus10040849.g, Lus10040913.g, Lus10040783.g, Lus10020775.g, Lus10007867.g, Lus10004048.g, Lus10024993.g, Lus10020095.g, Lus10027430.g, Lus10039963.g, Lus10019304.g, Lus10007024.g, Lus10013805.g, Lus10034435.g, Lus10037677.g, Lus10014090.g, Lus10007338.g, Lus10023896.g, Lus10033567.g, Lus10026710.g, Lus10041717.g, Lus10036469.g, Lus10005157.g, Lus10007955.g, Lus10013210.g,
Lus10040467.g, Lus10015397.g, Lus10008871.g, Lus10024572.g, Lus10007501.g, Lus10009468.g, Lus10018417.g, Lus10024956.g, Lus10023578.g, Lus10022584.g, Lus10001905.g, Lus10005279.g, Lus10017036.g, Lus10001962.g, Lus10031668.g, Lus10041439.g, Lus10043378.g, Lus10031527.g, Lus10035115.g, Lus10012537.g, Lus10031678.g, Lus10032829.g, Lus10006131.g, Lus10019430.g, Lus10042532.g,
Lus10009533.g, Lus10024146.g, Lus10019398.g, Lus10018183.g, Lus10007200.g, Lus10005384.g, Lus10013948.g, Lus10009739.g, Lus10033488.g, Lus10001607.g, Lus10032164.g, Lus10007309.g, Lus10035967.g, Lus10035328.g, Lus10039745.g, Lus10028641.g, Lus10039701.g, Lus10000191.g, Lus10039471.g, Lus10005711.g, Lus10031068.g, Lus10034480.g, Lus10021086.g, Lus10034861.g, Lus10027356.g,
Lus10009397.g, Lus10028007.g, Lus10032974.g, Lus10004619.g, Lus10007671.g, Lus10004323.g, Lus10034491.g, Lus10005132.g, Lus10035290.g, Lus10031535.g, Lus10035339.g, Lus10026127.g, Lus10028582.g, Lus10008216.g, Lus10025069.g, Lus10013307.g, Lus10018217.g, Lus10005214.g, Lus10030355.g, Lus10019124.g, Lus10041191.g, Lus10038446.g, Lus10038524.g, Lus10003623.g, Lus10015221.g,
Lus10022882.g, Lus10019848.g, Lus10016431.g, Lus10016636.g, Lus10016978.g, Lus10043095.g, Lus10005033.g, Lus10013163.g, Lus10016993.g, Lus10000719.g, Lus10026165.g, Lus10032029.g, Lus10039074.g, Lus10006741.g, Lus10022780.g, Lus10016233.g, Lus10040471.g, Lus10027497.g, Lus10026421.g, Lus10020772.g, Lus10027545.g, Lus10031644.g, Lus10041498.g, Lus10036728.g, Lus10012566.g,
Lus10001211.g, Lus10020554.g, Lus10039158.g, Lus10018819.g, Lus10035014.g, Lus10008585.g, Lus10039340.g, Lus10024364.g, Lus10017184.g, Lus10034616.g, Lus10020921.g, Lus10039356.g, Lus10013630.g, Lus10023589.g, Lus10015281.g, Lus10038897.g, Lus10034859.g, Lus10034031.g, Lus10026238.g, Lus10009611.g, Lus10023412.g, Lus10006238.g, Lus10000809.g, Lus10033278.g, Lus10038169.g,
Lus10015152.g, Lus10039826.g, Lus10043015.g, Lus10014061.g, Lus10026125.g, Lus10004328.g, Lus10019453.g, Lus10001729.g, Lus10041340.g, Lus10025929.g, Lus10018243.g, Lus10035825.g, Lus10004503.g, Lus10025218.g, Lus10003194.g, Lus10035588.g, Lus10043286.g, Lus10024187.g, Lus10035199.g, Lus10016554.g, Lus10038188.g, Lus10011476.g, Lus10007214.g, Lus10040883.g, Lus10013893.g,
Lus10042383.g, Lus10037373.g, Lus10031861.g, Lus10030075.g, Lus10012891.g, Lus10002419.g, Lus10003344.g, Lus10038738.g, Lus10042258.g, Lus10010845.g, Lus10022381.g, Lus10021746.g, Lus10013875.g, Lus10039252.g, Lus10029020.g, Lus10037674.g, Lus10014920.g, Lus10026244.g, Lus10033725.g, Lus10042584.g, Lus10002017.g, Lus10005124.g, Lus10011748.g, Lus10022405.g, Lus10031929.g,
Lus10001080.g, Lus10022214.g, Lus10017811.g, Lus10026752.g, Lus10007764.g, Lus10009983.g, Lus10013608.g, Lus10042275.g, Lus10024850.g, Lus10033222.g, Lus10018754.g, Lus10023549.g, Lus10019060.g, Lus10009617.g, Lus10021484.g, Lus10031687.g, Lus10023588.g, Lus10033984.g, Lus10032584.g, Lus10039850.g, Lus10041556.g, Lus10034263.g, Lus10042357.g, Lus10015709.g, Lus10036915.g,
Lus10008683.g, Lus10030692.g, Lus10037030.g, Lus10030500.g, Lus10032365.g, Lus10016934.g, Lus10010498.g, Lus10014737.g, Lus10027429.g, Lus10001073.g, Lus10027518.g, Lus10000917.g, Lus10037604.g, Lus10014305.g, Lus10026088.g, Lus10005682.g, Lus10030170.g, Lus10031191.g, Lus10012593.g, Lus10027735.g, Lus10019092.g, Lus10031670.g, Lus10006162.g, Lus10009279.g, Lus10039838.g,
Lus10035711.g, Lus10024804.g, Lus10021401.g, Lus10018291.g, Lus10026114.g, Lus10027925.g, Lus10032776.g, Lus10036649.g, Lus10020499.g, Lus10005389.g, Lus10021434.g, Lus10002856.g, Lus10000452.g, Lus10020675.g, Lus10004830.g, Lus10039134.g, Lus10001466.g, Lus10031835.g, Lus10008731.g, Lus10027728.g, Lus10016319.g, Lus10036879.g, Lus10004787.g, Lus10039752.g, Lus10011133.g,
Lus10025150.g, Lus10018784.g, Lus10041441.g, Lus10010031.g, Lus10001956.g, Lus10018592.g, Lus10037340.g, Lus10036980.g, Lus10032068.g, Lus10002955.g, Lus10017511.g, Lus10024722.g, Lus10038365.g, Lus10012715.g, Lus10018355.g, Lus10000672.g, Lus10024659.g, Lus10043476.g, Lus10004360.g, Lus10000827.g, Lus10008165.g, Lus10018382.g, Lus10025427.g, Lus10004339.g, Lus10001359.g,
Lus10002336.g, Lus10010978.g, Lus10040161.g, Lus10028793.g, Lus10013048.g, Lus10001628.g, Lus10009078.g, Lus10015192.g, Lus10015573.g, Lus10043024.g, Lus10000167.g, Lus10018149.g, Lus10011696.g, Lus10043411.g, Lus10032233.g, Lus10013192.g, Lus10001823.g, Lus10028037.g, Lus10025796.g, Lus10032197.g, Lus10007801.g, Lus10033634.g, Lus10016317.g, Lus10020614.g, Lus10021642.g,
Lus10023389.g, Lus10025448.g, Lus10035011.g, Lus10041827.g, Lus10017188.g, Lus10005704.g, Lus10024595.g, Lus10027133.g, Lus10015426.g, Lus10014912.g, Lus10011095.g, Lus10016816.g, Lus10008597.g, Lus10034387.g, Lus10032799.g, Lus10007940.g, Lus10027391.g, Lus10012411.g, Lus10025912.g, Lus10026335.g, Lus10029590.g, Lus10039840.g, Lus10024668.g, Lus10026630.g, Lus10014506.g
